Phosphatidylserine biosynthesis in Muntiacus muntjak

Class: Phospholipid metabolism. Proteins placed by automatic annotation (unreviewed entries).

Member: L-serine-phosphatidylethanolamine phosphatidyltransferase (EC 2.7.8.29). Genes: FD754_001980 (A0A5N3W8P4)
  a 1,2-diacyl-sn-glycero-3-phosphoethanolamine + L-serine = a 1,2-diacyl-sn-glycero-3-phospho-L-serine + ethanolamine [RHEA:27606]
  1-octadecanoyl-2-(9Z-octadecenoyl)-sn-glycero-3-phosphoethanolamine + L-serine = 1-octadecanoyl-2-(9Z-octadecenoyl)-sn-glycero-3-phospho-L-serine + ethanolamine [RHEA:40795]
  1-(1Z-octadecenyl)-2-(9Z-octadecenoyl)-sn-glycero-3-phosphoethanolamine + L-serine = 1-(1Z-octadecenyl)-2-(9Z-octadecenoyl)-sn-glycero-3-phospho-L-serine + ethanolamine [RHEA:41600]
  1-hexadecanoyl-2-(9Z-octadecenoyl)-sn-glycero-3-phosphoethanolamine + L-serine = 1-hexadecanoyl-2-(9Z-octadecenoyl)-sn-glycero-3-phospho-L-serine + ethanolamine [RHEA:41484]
  1-hexadecanoyl-2-(4Z,7Z,10Z,13Z,16Z,19Z-docosahexaenoyl)-sn-glycero-3-phosphoethanolamine + L-serine = 1-hexadecanoyl-2-(4Z,7Z,10Z,13Z,16Z,19Z-docosahexaenoyl)-sn-glycero-3-phosphoserine + ethanolamine [RHEA:41488]
  1-(1Z-octadecenyl)-2-(5Z,8Z,11Z,14Z- eicosatetraenoyl)-sn-glycero-3-phosphoethanolamine + L-serine = 1-(1Z-octadecenyl)-2-(5Z,8Z,11Z,14Z-eicosatetraenoyl)-sn-glycero-3-phospho-L-serine + ethanolamine [RHEA:41604]
  1-(1Z-octadecenyl)-2-(4Z,7Z,10Z,13Z,16Z,19Z-docosahexaenoyl)-sn-glycero-3-phosphoethanolamine + L-serine = 1-(1Z-octadecenyl)-2-(4Z,7Z,10Z,13Z,16Z,19Z-docosahexaenoyl)-sn-glycero-3-phospho-L-serine + ethanolamine [RHEA:41496]
  1-octadecanoyl-2-(4Z,7Z,10Z,13Z,16Z,19Z-docosahexaenoyl)-sn-glycero-3-phosphoethanolamine + L-serine = 1-octadecanoyl-2-(4Z,7Z,10Z,13Z,16Z,19Z-docosahexaenoyl)-sn-glycero-3-phosphoserine + ethanolamine [RHEA:41492]
  1-octadecanoyl-2-(5Z,8Z,11Z,14Z)-eicosatetraenoyl-sn-glycero-3-phosphoethanolamine + L-serine = 1-octadecanoyl-2-(5Z,8Z,11Z,14Z)-eicosatetraenoyl-sn-glycero-3-phosphoserine + ethanolamine [RHEA:41500]
Member: L-serine-phosphatidylethanolamine phosphatidyltransferase (EC 2.7.8.29). Genes: FD754_008187 (A0A5N3WQU9)
  a 1,2-diacyl-sn-glycero-3-phosphoethanolamine + L-serine = a 1,2-diacyl-sn-glycero-3-phospho-L-serine + ethanolamine [RHEA:27606]
  a 1,2-diacyl-sn-glycero-3-phosphocholine + L-serine = a 1,2-diacyl-sn-glycero-3-phospho-L-serine + choline [RHEA:45088]
